Organism: Sanguibacter gelidistatuariae. Proteins placed by automatic annotation (unreviewed entries).

Member: 3-hydroxyacyl-CoA dehydrogenase (EC 1.1.1.35). Genes: SAMN05216410_2714 (A0A1G6RMN5)
  a (3S)-3-hydroxyacyl-CoA + NAD(+) = a 3-oxoacyl-CoA + NADH + H(+) [RHEA:22432]

Pathway: fatty acid beta-oxidation (lipid metabolism) in Sanguibacter gelidistatuariae.
